One subsystem of EMBL GEMs Niabella soli DSM 19437 JS13 8 DSM 19437, a genome-scale metabolic model of Niabella soli DSM 19437 JS13 8 DSM 19437: 8 reactions.
The model file names no subsystems; reactions are grouped by the subsystem or pathway that their identifiers have in BiGG, VMH, KEGG or MetaCyc, so a group may be only a fragment of its pathway.

- FADH2 + E-Phenylitaconyl-CoA => FAD + Benzylsuccinyl-CoA in the cytosol. Benzylsuccinyl-CoA dehydrogenase, no gene assigned.
- Succinyl-CoA + Benzylsuccinate <=> Succinate + Benzylsuccinyl-CoA in the cytosol. Benzylsuccinate CoA-transferase (EC 2.8.3.15), no gene assigned.
- 4 H+ + Succinyl-CoA + Benzoate <=> Succinate + Benzoyl-CoA in the cytosol. Succinyl:benzoate CoA transferase, no gene assigned.
- CoA + 4 H+ + O-Succinylbenzoyl-CoA <=> Succinyl-CoA + Benzoyl-CoA in the cytosol. Benzoylsuccinyl-CoA thiolase, no gene assigned.
- Fumarate + Toluene <=> Benzylsuccinate in the cytosol. Benzylsuccinate synthase (EC 4.1.99.11), no gene assigned.
- Menaquinone 8 [cytosol] + 4-Hydroxy-benzyl alcohol [periplasm] => Menaquinol 8 [cytosol] + 4-Hydroxybenzaldehyde [periplasm]. P-cresol methylhydroxylase / 4-hydroxybenzyl alcohol dehydrogenase(membrane bound, enzyme), no gene assigned.
- H2O + E-Phenylitaconyl-CoA <=> (Hydroxymethylphenyl)succinyl-CoA in the cytosol. Phenylitaconyl-CoA hydratase (EC 4.2.1.-), no gene assigned.
- NAD+ + (Hydroxymethylphenyl)succinyl-CoA <=> H+ + NADH + O-Succinylbenzoyl-CoA in the cytosol. 2-[hydroxy(phenyl)methyl]-succinyl-CoA dehydrogenase, no gene assigned.

Subsystem: Aromatic Compound degradation